# Eya1
Organism: Rattus norvegicus (translated from human by orthology)
Evidence: text mining, prediction, high-throughput screens or automatic expansion of pathway diagrams; not curated as such by hand
Identifier: D3ZVI5

Text-mined or predicted regulation:
1. A0A8I6GM82 induces transcription of Eya1 [ExTRI; PMID 16109395, 23874334]
2. A6HC52 induces transcription of Eya1 [ExTRI; PMID 12783782, 20110314]
3. A6JSG0 induces transcription of Eya1 [ExTRI; PMID 23874334]
4. Hsf1 induces transcription of Eya1 [ExTRI; PMID 17519035]
5. Nr2f2 (COUP transcription factor 2) induces transcription of Eya1 [ExTRI; PMID 22669823]
6. Pax3 induces transcription of Eya1 [ExTRI; PMID 23874334]
7. Pax6 (Paired box protein Pax-6) induces transcription of Eya1 [ExTRI; PMID 10603348]
8. Prox1 induces transcription of Eya1 [ExTRI; PMID 10603348]
9. Transcription factors without a cited paper, each regulates transcription of Eya1: A0A8I5ZMQ8, Egr1, Foxa1, Gata3, Mitf, Tal1, Tfap2c, Tp53 [PAZAR, DoRothEA confidence D]; A0A8I6ADX8, A6JDG0 [ReMap, DoRothEA confidence D]